# Amino acid metabolism > degradation > cysteine > cysteine desulfhydrase

Organism: Carpinus fangiana
Source: MapMan bin assignment (PLAZA 5.0)

Genes assigned to this bin (3):
- Cfa006769
- Cfa027062
- Cfa004909

Identifier: 4.2.6.3
Parent bin: Amino acid metabolism > degradation > cysteine
